Phosphonate and phosphinate metabolism - Streptomyces angustmyceticus
KEGG pathway sanu00440
Organism: Streptomyces angustmyceticus (Prokaryotes > Bacteria > Actinomycetota > Streptomyces)
Genes are placed on KEGG's reference pathway by orthology. The organism may not use every step.
Class: Metabolism > Metabolism of other amino acids

## Reactions
Demethylphosphinothricin => N-Acetyldemethylphosphinothricin. Demethylphosphinothricin + Acetyl-CoA <=> N-Acetyldemethylphosphinothricin + CoA (R08871, EC 2.3.1.183). Catalysed by phosphinothricin acetyltransferase: K7396_21090.
L-Phosphinothricin => N-Acetylphosphinothricin. Acetyl-CoA + L-Phosphinothricin <=> CoA + N-Acetylphosphinothricin (R08938, EC 2.3.1.183). Catalysed by phosphinothricin acetyltransferase: K7396_21090.
